Abscisic acid homeostasis

Organism: Cannabis sativa subsp. indica
Source: Plant Reactome R-CSK-9608520; GO: abscisic acid homeostasis (GO:1902265)

Inferred computationally, by protein orthology, from the curated rice pathway; names of forms and residue numbers follow that pathway's proteins.

Part of: Hormone signaling, transport, and metabolism
Sub-pathways:
- Abscisic acid biosynthesis

Members (sub-pathways included) (10): PK00039.1, PK01764.1, PK03000.1, PK05083.1, PK07515.1, PK08979.1, PK14520.1, PK15955.1, PK16512.1, PK20367.1